# Cell cycle organisation > DNA replication > initiation > GINS DNA replication fork maintenance complex > component PSF3

Organism: Lotus japonicus
Source: MapMan bin assignment (PLAZA 5.0)

Genes assigned to this bin (2):
- Lj1g0018800
- Lj6g0025019

Identifier: 13.2.2.5.3
Parent bin: Cell cycle organisation > DNA replication > initiation > GINS DNA replication fork maintenance complex
